Ribosome 50S subunit in Enterocloster bolteae ATCC BAA-613

Genome GCF_002234575.2 (Clostridia); 33 of 33 orthologous groups present.

- RplA, Ribosomal protein L1 (COG0081): CGC65_RS26745 (WP_002566638.1, 231 aa)
- RplB, Ribosomal protein L2 (COG0090): CGC65_RS26110 (WP_002566511.1, 281 aa)
- RplC, Ribosomal protein L3 (COG0087): CGC65_RS26125 (WP_002566514.1, 211 aa)
- RplD, Ribosomal protein L4 (COG0088): CGC65_RS26120 (WP_002566513.1, 206 aa)
- RplE, Ribosomal protein L5 (COG0094): CGC65_RS26065 (WP_002566502.1, 179 aa)
- RplF, Ribosomal protein L6P/L9E (COG0097): CGC65_RS26050 (WP_002566499.1, 180 aa)
- RplI, Ribosomal protein L9 (COG0359): CGC65_RS01525 (WP_002566383.1, 148 aa)
- RplJ, Ribosomal protein L10 (COG0244): CGC65_RS26740 (WP_002566639.1, 166 aa)
- RplK, Ribosomal protein L11 (COG0080): CGC65_RS26750 (WP_002566637.1, 141 aa)
- RplL, Ribosomal protein L7/L12 (COG0222): CGC65_RS26735 (WP_002566640.1, 124 aa)
- RplM, Ribosomal protein L13 (COG0102): CGC65_RS25935 (WP_002566477.1, 142 aa)
- RplN, Ribosomal protein L14 (COG0093): CGC65_RS26075 (WP_002566504.1, 122 aa)
- RplO, Ribosomal protein L15 (COG0200): CGC65_RS26030 (WP_002566495.1, 146 aa)
- RplP, Ribosomal protein L16/L10AE (COG0197): CGC65_RS26090 (WP_002566507.1, 145 aa)
- RplQ, Ribosomal protein L17 (COG0203): CGC65_RS25975 (WP_002566485.1, 178 aa)
- RplR, Ribosomal protein L18 (COG0256): CGC65_RS26045 (WP_002566498.1, 122 aa)
- RplS, Ribosomal protein L19 (COG0335): CGC65_RS13910 (WP_002567490.1, 115 aa)
- RplT, Ribosomal protein L20 (COG0292): CGC65_RS20240 (WP_002565215.1, 118 aa)
- RplU, Ribosomal protein L21 (COG0261): CGC65_RS14765 (WP_002567611.1, 102 aa)
- RplV, Ribosomal protein L22 (COG0091): CGC65_RS26100 (WP_002566509.1, 128 aa)
- RplW, Ribosomal protein L23 (COG0089): CGC65_RS26115 (WP_002566512.1, 99 aa)
- RplX, Ribosomal protein L24 (COG0198): CGC65_RS26070 (WP_002566503.1, 101 aa)
- RplY, Ribosomal protein L25 (general stress protein Ctc) (COG1825): CGC65_RS09260 (WP_002565708.1, 188 aa)
- RpmA, Ribosomal protein L27 (COG0211): CGC65_RS14775 (WP_002567613.1, 96 aa)
- RpmB, Ribosomal protein L28 (COG0227): CGC65_RS14080 (WP_002567524.1, 61 aa)
- RpmC, Ribosomal protein L29 (COG0255): CGC65_RS26085 (WP_002566506.1, 67 aa)
- RpmD, Ribosomal protein L30/L7E (COG1841): CGC65_RS26035 (WP_002566496.1, 60 aa)
- RpmE, Ribosomal protein L31 (COG0254): CGC65_RS03315 (WP_002568352.1, 68 aa)
- RpmF, Ribosomal protein L32 (COG0333): CGC65_RS15625 (WP_002564324.1, 60 aa)
- RpmG, Ribosomal protein L33 (COG0267): CGC65_RS09245 (WP_002571364.1, 49 aa), CGC65_RS26765 (WP_007038517.1, 49 aa)
- RpmH, Ribosomal protein L34 (COG0230): CGC65_RS30645 (WP_002569304.1, 44 aa)
- RpmI, Ribosomal protein L35 (COG0291): CGC65_RS20245 (WP_002565216.1, 65 aa)
- RpmJ, Ribosomal protein L36 (COG0257): CGC65_RS26000 (WP_003497809.1, 37 aa)
